Organism: Trifolium pratense
Source: PlantRegMap
Method: promoter scan with the factor's binding motif, no further support

Genes with the motif in their promoter (663):
Tp57577_TGAC_v2_gene33692 Tp57577_TGAC_v2_gene32363 Tp57577_TGAC_v2_gene21898 Tp57577_TGAC_v2_gene33945 Tp57577_TGAC_v2_gene29966 Tp57577_TGAC_v2_gene37500 Tp57577_TGAC_v2_gene4056 Tp57577_TGAC_v2_gene9497 Tp57577_TGAC_v2_gene22980 Tp57577_TGAC_v2_gene7286 Tp57577_TGAC_v2_gene3377 Tp57577_TGAC_v2_gene23188 Tp57577_TGAC_v2_gene14361 Tp57577_TGAC_v2_gene32755 Tp57577_TGAC_v2_gene35377 Tp57577_TGAC_v2_gene4088 Tp57577_TGAC_v2_gene24742 Tp57577_TGAC_v2_gene34709 Tp57577_TGAC_v2_gene26843 Tp57577_TGAC_v2_gene38560 Tp57577_TGAC_v2_gene34542 Tp57577_TGAC_v2_gene16801 Tp57577_TGAC_v2_gene35173 Tp57577_TGAC_v2_gene15435 Tp57577_TGAC_v2_gene37212
Tp57577_TGAC_v2_gene8866 Tp57577_TGAC_v2_gene31281 Tp57577_TGAC_v2_gene1908 Tp57577_TGAC_v2_gene34564 Tp57577_TGAC_v2_gene11725 Tp57577_TGAC_v2_gene20846 Tp57577_TGAC_v2_gene8661 Tp57577_TGAC_v2_gene13537 Tp57577_TGAC_v2_gene25846 Tp57577_TGAC_v2_gene9512 Tp57577_TGAC_v2_gene34656 Tp57577_TGAC_v2_gene3729 Tp57577_TGAC_v2_gene24240 Tp57577_TGAC_v2_gene10500 Tp57577_TGAC_v2_gene543 Tp57577_TGAC_v2_gene31278 Tp57577_TGAC_v2_gene37007 Tp57577_TGAC_v2_gene13341 Tp57577_TGAC_v2_gene39078 Tp57577_TGAC_v2_gene7526 Tp57577_TGAC_v2_gene21523 Tp57577_TGAC_v2_gene6799 Tp57577_TGAC_v2_gene33340 Tp57577_TGAC_v2_gene28264 Tp57577_TGAC_v2_gene25509
Tp57577_TGAC_v2_gene14087 Tp57577_TGAC_v2_gene6397 Tp57577_TGAC_v2_gene21952 Tp57577_TGAC_v2_gene35724 Tp57577_TGAC_v2_gene19784 Tp57577_TGAC_v2_gene37861 Tp57577_TGAC_v2_gene22236 Tp57577_TGAC_v2_gene36652 Tp57577_TGAC_v2_gene23829 Tp57577_TGAC_v2_gene11690 Tp57577_TGAC_v2_gene23332 Tp57577_TGAC_v2_gene35824 Tp57577_TGAC_v2_gene5352 Tp57577_TGAC_v2_gene1041 Tp57577_TGAC_v2_gene38272 Tp57577_TGAC_v2_gene1339 Tp57577_TGAC_v2_gene39267 Tp57577_TGAC_v2_gene29094 Tp57577_TGAC_v2_gene33794 Tp57577_TGAC_v2_gene21186 Tp57577_TGAC_v2_gene19488 Tp57577_TGAC_v2_gene15542 Tp57577_TGAC_v2_gene30482 Tp57577_TGAC_v2_gene7238 Tp57577_TGAC_v2_gene27980
Tp57577_TGAC_v2_gene166 Tp57577_TGAC_v2_gene19141 Tp57577_TGAC_v2_gene26806 Tp57577_TGAC_v2_gene17137 Tp57577_TGAC_v2_gene40263 Tp57577_TGAC_v2_gene37671 Tp57577_TGAC_v2_gene2217 Tp57577_TGAC_v2_gene3046 Tp57577_TGAC_v2_gene31130 Tp57577_TGAC_v2_gene30688 Tp57577_TGAC_v2_gene17751 Tp57577_TGAC_v2_gene30018 Tp57577_TGAC_v2_gene19546 Tp57577_TGAC_v2_gene4100 Tp57577_TGAC_v2_gene542 Tp57577_TGAC_v2_gene32260 Tp57577_TGAC_v2_gene25863 Tp57577_TGAC_v2_gene6659 Tp57577_TGAC_v2_gene11168 Tp57577_TGAC_v2_gene27148 Tp57577_TGAC_v2_gene34550 Tp57577_TGAC_v2_gene33311 Tp57577_TGAC_v2_gene29364 Tp57577_TGAC_v2_gene33135 Tp57577_TGAC_v2_gene28332
Tp57577_TGAC_v2_gene33152 Tp57577_TGAC_v2_gene26059 Tp57577_TGAC_v2_gene31027 Tp57577_TGAC_v2_gene1396 Tp57577_TGAC_v2_gene40154 Tp57577_TGAC_v2_gene38128 Tp57577_TGAC_v2_gene16963 Tp57577_TGAC_v2_gene27011 Tp57577_TGAC_v2_gene6892 Tp57577_TGAC_v2_gene8792 Tp57577_TGAC_v2_gene6930 Tp57577_TGAC_v2_gene16155 Tp57577_TGAC_v2_gene16238 Tp57577_TGAC_v2_gene40814 Tp57577_TGAC_v2_gene30801 Tp57577_TGAC_v2_gene13320 Tp57577_TGAC_v2_gene24364 Tp57577_TGAC_v2_gene14082 Tp57577_TGAC_v2_gene35587 Tp57577_TGAC_v2_gene10218 Tp57577_TGAC_v2_gene27469 Tp57577_TGAC_v2_gene7998 Tp57577_TGAC_v2_gene33275 Tp57577_TGAC_v2_gene16078 Tp57577_TGAC_v2_gene21940
Tp57577_TGAC_v2_gene21462 Tp57577_TGAC_v2_gene37350 Tp57577_TGAC_v2_gene38624 Tp57577_TGAC_v2_gene21294 Tp57577_TGAC_v2_gene1366 Tp57577_TGAC_v2_gene38084 Tp57577_TGAC_v2_gene17212 Tp57577_TGAC_v2_gene2988 Tp57577_TGAC_v2_gene1441 Tp57577_TGAC_v2_gene5406 Tp57577_TGAC_v2_gene31874 Tp57577_TGAC_v2_gene6142 Tp57577_TGAC_v2_gene1829 Tp57577_TGAC_v2_gene24306 Tp57577_TGAC_v2_gene2611 Tp57577_TGAC_v2_gene25603 Tp57577_TGAC_v2_gene36018 Tp57577_TGAC_v2_gene12727 Tp57577_TGAC_v2_gene19366 Tp57577_TGAC_v2_gene23106 Tp57577_TGAC_v2_gene27107 Tp57577_TGAC_v2_gene25384 Tp57577_TGAC_v2_gene29754 Tp57577_TGAC_v2_gene29203 Tp57577_TGAC_v2_gene14669
Tp57577_TGAC_v2_gene33927 Tp57577_TGAC_v2_gene11286 Tp57577_TGAC_v2_gene31485 Tp57577_TGAC_v2_gene28279 Tp57577_TGAC_v2_gene37721 Tp57577_TGAC_v2_gene32318 Tp57577_TGAC_v2_gene33273 Tp57577_TGAC_v2_gene23853 Tp57577_TGAC_v2_gene38431 Tp57577_TGAC_v2_gene37050 Tp57577_TGAC_v2_gene10284 Tp57577_TGAC_v2_gene33799 Tp57577_TGAC_v2_gene32634 Tp57577_TGAC_v2_gene14252 Tp57577_TGAC_v2_gene4705 Tp57577_TGAC_v2_gene27418 Tp57577_TGAC_v2_gene34995 Tp57577_TGAC_v2_gene20699 Tp57577_TGAC_v2_gene16069 Tp57577_TGAC_v2_gene23171 Tp57577_TGAC_v2_gene21834 Tp57577_TGAC_v2_gene25024 Tp57577_TGAC_v2_gene27170 Tp57577_TGAC_v2_gene6205 Tp57577_TGAC_v2_gene39739
Tp57577_TGAC_v2_gene20779 Tp57577_TGAC_v2_gene30509 Tp57577_TGAC_v2_gene18733 Tp57577_TGAC_v2_gene36626 Tp57577_TGAC_v2_gene31689 Tp57577_TGAC_v2_gene8245 Tp57577_TGAC_v2_gene14430 Tp57577_TGAC_v2_gene26286 Tp57577_TGAC_v2_gene1727 Tp57577_TGAC_v2_gene3889 Tp57577_TGAC_v2_gene11553 Tp57577_TGAC_v2_gene25037 Tp57577_TGAC_v2_gene4970 Tp57577_TGAC_v2_gene5916 Tp57577_TGAC_v2_gene7841 Tp57577_TGAC_v2_gene343 Tp57577_TGAC_v2_gene34923 Tp57577_TGAC_v2_gene35879 Tp57577_TGAC_v2_gene1139 Tp57577_TGAC_v2_gene23068 Tp57577_TGAC_v2_gene22651 Tp57577_TGAC_v2_gene24079 Tp57577_TGAC_v2_gene37934 Tp57577_TGAC_v2_gene38593 Tp57577_TGAC_v2_gene26053
Tp57577_TGAC_v2_gene15751 Tp57577_TGAC_v2_gene22018 Tp57577_TGAC_v2_gene8534 Tp57577_TGAC_v2_gene33708 Tp57577_TGAC_v2_gene36595 Tp57577_TGAC_v2_gene27790 Tp57577_TGAC_v2_gene21893 Tp57577_TGAC_v2_gene21093 Tp57577_TGAC_v2_gene15757 Tp57577_TGAC_v2_gene32 Tp57577_TGAC_v2_gene38243 Tp57577_TGAC_v2_gene27592 Tp57577_TGAC_v2_gene37209 Tp57577_TGAC_v2_gene27343 Tp57577_TGAC_v2_gene1075 Tp57577_TGAC_v2_gene31824 Tp57577_TGAC_v2_gene13203 Tp57577_TGAC_v2_gene37440 Tp57577_TGAC_v2_gene18804 Tp57577_TGAC_v2_gene40586 Tp57577_TGAC_v2_gene12242 Tp57577_TGAC_v2_gene19360 Tp57577_TGAC_v2_gene37020 Tp57577_TGAC_v2_gene30884 Tp57577_TGAC_v2_gene23445
Tp57577_TGAC_v2_gene20356 Tp57577_TGAC_v2_gene28345 Tp57577_TGAC_v2_gene29171 Tp57577_TGAC_v2_gene27775 Tp57577_TGAC_v2_gene26552 Tp57577_TGAC_v2_gene38307 Tp57577_TGAC_v2_gene36716 Tp57577_TGAC_v2_gene3607 Tp57577_TGAC_v2_gene8156 Tp57577_TGAC_v2_gene37079 Tp57577_TGAC_v2_gene3066 Tp57577_TGAC_v2_gene8271 Tp57577_TGAC_v2_gene23715 Tp57577_TGAC_v2_gene27177 Tp57577_TGAC_v2_gene37090 Tp57577_TGAC_v2_gene31338 Tp57577_TGAC_v2_gene35083 Tp57577_TGAC_v2_gene34317 Tp57577_TGAC_v2_gene5335 Tp57577_TGAC_v2_gene40232 Tp57577_TGAC_v2_gene18984 Tp57577_TGAC_v2_gene11484 Tp57577_TGAC_v2_gene15337 Tp57577_TGAC_v2_gene34471 Tp57577_TGAC_v2_gene37680
Tp57577_TGAC_v2_gene9134 Tp57577_TGAC_v2_gene30178 Tp57577_TGAC_v2_gene22620 Tp57577_TGAC_v2_gene19182 Tp57577_TGAC_v2_gene10503 Tp57577_TGAC_v2_gene24210 Tp57577_TGAC_v2_gene39024 Tp57577_TGAC_v2_gene19118 Tp57577_TGAC_v2_gene10900 Tp57577_TGAC_v2_gene16252 Tp57577_TGAC_v2_gene21461 Tp57577_TGAC_v2_gene29370 Tp57577_TGAC_v2_gene17860 Tp57577_TGAC_v2_gene29995 Tp57577_TGAC_v2_gene37278 Tp57577_TGAC_v2_gene39586 Tp57577_TGAC_v2_gene9784 Tp57577_TGAC_v2_gene32373 Tp57577_TGAC_v2_gene24188 Tp57577_TGAC_v2_gene13388 Tp57577_TGAC_v2_gene599 Tp57577_TGAC_v2_gene5061 Tp57577_TGAC_v2_gene29820 Tp57577_TGAC_v2_gene14426 Tp57577_TGAC_v2_gene27655
Tp57577_TGAC_v2_gene21335 Tp57577_TGAC_v2_gene800 Tp57577_TGAC_v2_gene6711 Tp57577_TGAC_v2_gene20203 Tp57577_TGAC_v2_gene11874 Tp57577_TGAC_v2_gene32357 Tp57577_TGAC_v2_gene35442 Tp57577_TGAC_v2_gene37692 Tp57577_TGAC_v2_gene23421 Tp57577_TGAC_v2_gene12207 Tp57577_TGAC_v2_gene5626 Tp57577_TGAC_v2_gene16563 Tp57577_TGAC_v2_gene4998 Tp57577_TGAC_v2_gene9329 Tp57577_TGAC_v2_gene2857 Tp57577_TGAC_v2_gene10264 Tp57577_TGAC_v2_gene8827 Tp57577_TGAC_v2_gene18859 Tp57577_TGAC_v2_gene13724 Tp57577_TGAC_v2_gene35271 Tp57577_TGAC_v2_gene14233 Tp57577_TGAC_v2_gene7544 Tp57577_TGAC_v2_gene13272 Tp57577_TGAC_v2_gene40334 Tp57577_TGAC_v2_gene21327
Tp57577_TGAC_v2_gene12912 Tp57577_TGAC_v2_gene23490 Tp57577_TGAC_v2_gene3005 Tp57577_TGAC_v2_gene37695 Tp57577_TGAC_v2_gene4373 Tp57577_TGAC_v2_gene29243 Tp57577_TGAC_v2_gene19670 Tp57577_TGAC_v2_gene24248 Tp57577_TGAC_v2_gene220 Tp57577_TGAC_v2_gene37152 Tp57577_TGAC_v2_gene10490 Tp57577_TGAC_v2_gene5978 Tp57577_TGAC_v2_gene33653 Tp57577_TGAC_v2_gene22970 Tp57577_TGAC_v2_gene34126 Tp57577_TGAC_v2_gene39478 Tp57577_TGAC_v2_gene32334 Tp57577_TGAC_v2_gene21169 Tp57577_TGAC_v2_gene37321 Tp57577_TGAC_v2_gene18530 Tp57577_TGAC_v2_gene11318 Tp57577_TGAC_v2_gene2977 Tp57577_TGAC_v2_gene5133 Tp57577_TGAC_v2_gene23412 Tp57577_TGAC_v2_gene18916
Tp57577_TGAC_v2_gene29082 Tp57577_TGAC_v2_gene6041 Tp57577_TGAC_v2_gene10123 Tp57577_TGAC_v2_gene1154 Tp57577_TGAC_v2_gene11204 Tp57577_TGAC_v2_gene39077 Tp57577_TGAC_v2_gene35366 Tp57577_TGAC_v2_gene23477 Tp57577_TGAC_v2_gene13876 Tp57577_TGAC_v2_gene29527 Tp57577_TGAC_v2_gene16511 Tp57577_TGAC_v2_gene1442 Tp57577_TGAC_v2_gene19089 Tp57577_TGAC_v2_gene4820 Tp57577_TGAC_v2_gene1932 Tp57577_TGAC_v2_gene23168 Tp57577_TGAC_v2_gene34890 Tp57577_TGAC_v2_gene5305 Tp57577_TGAC_v2_gene11868 Tp57577_TGAC_v2_gene22445 Tp57577_TGAC_v2_gene19228 Tp57577_TGAC_v2_gene32401 Tp57577_TGAC_v2_gene5043 Tp57577_TGAC_v2_gene8952 Tp57577_TGAC_v2_gene16070
Tp57577_TGAC_v2_gene2914 Tp57577_TGAC_v2_gene26380 Tp57577_TGAC_v2_gene33603 Tp57577_TGAC_v2_gene4725 Tp57577_TGAC_v2_gene21162 Tp57577_TGAC_v2_gene30407 Tp57577_TGAC_v2_gene32492 Tp57577_TGAC_v2_gene37273 Tp57577_TGAC_v2_gene29374 Tp57577_TGAC_v2_gene24479 Tp57577_TGAC_v2_gene18137 Tp57577_TGAC_v2_gene11498 Tp57577_TGAC_v2_gene35578 Tp57577_TGAC_v2_gene27886 Tp57577_TGAC_v2_gene37714 Tp57577_TGAC_v2_gene21603 Tp57577_TGAC_v2_gene3921 Tp57577_TGAC_v2_gene2381 Tp57577_TGAC_v2_gene5783 Tp57577_TGAC_v2_gene27604 Tp57577_TGAC_v2_gene39592 Tp57577_TGAC_v2_gene575 Tp57577_TGAC_v2_gene33698 Tp57577_TGAC_v2_gene36846 Tp57577_TGAC_v2_gene7305
Tp57577_TGAC_v2_gene4567 Tp57577_TGAC_v2_gene39165 Tp57577_TGAC_v2_gene9028 Tp57577_TGAC_v2_gene4032 Tp57577_TGAC_v2_gene4169 Tp57577_TGAC_v2_gene31125 Tp57577_TGAC_v2_gene37951 Tp57577_TGAC_v2_gene40188 Tp57577_TGAC_v2_gene1876 Tp57577_TGAC_v2_gene12235 Tp57577_TGAC_v2_gene7552 Tp57577_TGAC_v2_gene33969 Tp57577_TGAC_v2_gene22297 Tp57577_TGAC_v2_gene10661 Tp57577_TGAC_v2_gene26699 Tp57577_TGAC_v2_gene21166 Tp57577_TGAC_v2_gene16776 Tp57577_TGAC_v2_gene7400 Tp57577_TGAC_v2_gene5619 Tp57577_TGAC_v2_gene27380 Tp57577_TGAC_v2_gene38044 Tp57577_TGAC_v2_gene28981 Tp57577_TGAC_v2_gene8711 Tp57577_TGAC_v2_gene34154 Tp57577_TGAC_v2_gene15300
Tp57577_TGAC_v2_gene22089 Tp57577_TGAC_v2_gene1766 Tp57577_TGAC_v2_gene28903 Tp57577_TGAC_v2_gene22901 Tp57577_TGAC_v2_gene35660 Tp57577_TGAC_v2_gene617 Tp57577_TGAC_v2_gene15399 Tp57577_TGAC_v2_gene15720 Tp57577_TGAC_v2_gene23879 Tp57577_TGAC_v2_gene16221 Tp57577_TGAC_v2_gene18848 Tp57577_TGAC_v2_gene28885 Tp57577_TGAC_v2_gene1144 Tp57577_TGAC_v2_gene14888 Tp57577_TGAC_v2_gene37394 Tp57577_TGAC_v2_gene17990 Tp57577_TGAC_v2_gene20916 Tp57577_TGAC_v2_gene27746 Tp57577_TGAC_v2_gene21538 Tp57577_TGAC_v2_gene11801 Tp57577_TGAC_v2_gene33426 Tp57577_TGAC_v2_gene17037 Tp57577_TGAC_v2_gene1849 Tp57577_TGAC_v2_gene39721 Tp57577_TGAC_v2_gene21887
Tp57577_TGAC_v2_gene3845 Tp57577_TGAC_v2_gene32124 Tp57577_TGAC_v2_gene5210 Tp57577_TGAC_v2_gene9371 Tp57577_TGAC_v2_gene31124 Tp57577_TGAC_v2_gene15899 Tp57577_TGAC_v2_gene22732 Tp57577_TGAC_v2_gene14632 Tp57577_TGAC_v2_gene34493 Tp57577_TGAC_v2_gene28276 Tp57577_TGAC_v2_gene5591 Tp57577_TGAC_v2_gene28360 Tp57577_TGAC_v2_gene24455 Tp57577_TGAC_v2_gene966 Tp57577_TGAC_v2_gene19806 Tp57577_TGAC_v2_gene23430 Tp57577_TGAC_v2_gene20056 Tp57577_TGAC_v2_gene6213 Tp57577_TGAC_v2_gene40004 Tp57577_TGAC_v2_gene20817 Tp57577_TGAC_v2_gene18230 Tp57577_TGAC_v2_gene9055 Tp57577_TGAC_v2_gene18458 Tp57577_TGAC_v2_gene25666 Tp57577_TGAC_v2_gene16293
Tp57577_TGAC_v2_gene38306 Tp57577_TGAC_v2_gene21977 Tp57577_TGAC_v2_gene34783 Tp57577_TGAC_v2_gene14090 Tp57577_TGAC_v2_gene38960 Tp57577_TGAC_v2_gene5303 Tp57577_TGAC_v2_gene19151 Tp57577_TGAC_v2_gene25510 Tp57577_TGAC_v2_gene31422 Tp57577_TGAC_v2_gene6638 Tp57577_TGAC_v2_gene20812 Tp57577_TGAC_v2_gene21345 Tp57577_TGAC_v2_gene30607 Tp57577_TGAC_v2_gene28373 Tp57577_TGAC_v2_gene38728 Tp57577_TGAC_v2_gene18598 Tp57577_TGAC_v2_gene20704 Tp57577_TGAC_v2_gene33447 Tp57577_TGAC_v2_gene12299 Tp57577_TGAC_v2_gene31271 Tp57577_TGAC_v2_gene35132 Tp57577_TGAC_v2_gene9966 Tp57577_TGAC_v2_gene19059 Tp57577_TGAC_v2_gene36740 Tp57577_TGAC_v2_gene9106
Tp57577_TGAC_v2_gene14581 Tp57577_TGAC_v2_gene5727 Tp57577_TGAC_v2_gene15715 Tp57577_TGAC_v2_gene35304 Tp57577_TGAC_v2_gene25026 Tp57577_TGAC_v2_gene9687 Tp57577_TGAC_v2_gene10664 Tp57577_TGAC_v2_gene2563 Tp57577_TGAC_v2_gene32497 Tp57577_TGAC_v2_gene5854 Tp57577_TGAC_v2_gene5559 Tp57577_TGAC_v2_gene22551 Tp57577_TGAC_v2_gene9424 Tp57577_TGAC_v2_gene25850 Tp57577_TGAC_v2_gene30175 Tp57577_TGAC_v2_gene13303 Tp57577_TGAC_v2_gene39722 Tp57577_TGAC_v2_gene35330 Tp57577_TGAC_v2_gene37851 Tp57577_TGAC_v2_gene37628 Tp57577_TGAC_v2_gene37437 Tp57577_TGAC_v2_gene11792 Tp57577_TGAC_v2_gene12871 Tp57577_TGAC_v2_gene13579 Tp57577_TGAC_v2_gene17427
Tp57577_TGAC_v2_gene20637 Tp57577_TGAC_v2_gene11927 Tp57577_TGAC_v2_gene22611 Tp57577_TGAC_v2_gene307 Tp57577_TGAC_v2_gene3284 Tp57577_TGAC_v2_gene17594 Tp57577_TGAC_v2_gene26030 Tp57577_TGAC_v2_gene16037 Tp57577_TGAC_v2_gene2554 Tp57577_TGAC_v2_gene27099 Tp57577_TGAC_v2_gene10116 Tp57577_TGAC_v2_gene24235 Tp57577_TGAC_v2_gene1611 Tp57577_TGAC_v2_gene39810 Tp57577_TGAC_v2_gene21385 Tp57577_TGAC_v2_gene4975 Tp57577_TGAC_v2_gene7642 Tp57577_TGAC_v2_gene34754 Tp57577_TGAC_v2_gene1348 Tp57577_TGAC_v2_gene29430 Tp57577_TGAC_v2_gene22022 Tp57577_TGAC_v2_gene17819 Tp57577_TGAC_v2_gene37141 Tp57577_TGAC_v2_gene24483 Tp57577_TGAC_v2_gene11382
Tp57577_TGAC_v2_gene23654 Tp57577_TGAC_v2_gene17946 Tp57577_TGAC_v2_gene4653 Tp57577_TGAC_v2_gene9600 Tp57577_TGAC_v2_gene39107 Tp57577_TGAC_v2_gene4073 Tp57577_TGAC_v2_gene28758 Tp57577_TGAC_v2_gene40812 Tp57577_TGAC_v2_gene5462 Tp57577_TGAC_v2_gene38164 Tp57577_TGAC_v2_gene28534 Tp57577_TGAC_v2_gene27097 Tp57577_TGAC_v2_gene12909 Tp57577_TGAC_v2_gene26042 Tp57577_TGAC_v2_gene31514 Tp57577_TGAC_v2_gene8141 Tp57577_TGAC_v2_gene3588 Tp57577_TGAC_v2_gene31435 Tp57577_TGAC_v2_gene11297 Tp57577_TGAC_v2_gene1649 Tp57577_TGAC_v2_gene7767 Tp57577_TGAC_v2_gene23764 Tp57577_TGAC_v2_gene30894 Tp57577_TGAC_v2_gene27659 Tp57577_TGAC_v2_gene33268
Tp57577_TGAC_v2_gene1177 Tp57577_TGAC_v2_gene2984 Tp57577_TGAC_v2_gene8096 Tp57577_TGAC_v2_gene16239 Tp57577_TGAC_v2_gene23685 Tp57577_TGAC_v2_gene28150 Tp57577_TGAC_v2_gene34230 Tp57577_TGAC_v2_gene3183 Tp57577_TGAC_v2_gene18278 Tp57577_TGAC_v2_gene13241 Tp57577_TGAC_v2_gene32441 Tp57577_TGAC_v2_gene39054 Tp57577_TGAC_v2_gene25404 Tp57577_TGAC_v2_gene13614 Tp57577_TGAC_v2_gene30306 Tp57577_TGAC_v2_gene30787 Tp57577_TGAC_v2_gene35178 Tp57577_TGAC_v2_gene2796 Tp57577_TGAC_v2_gene16381 Tp57577_TGAC_v2_gene15180 Tp57577_TGAC_v2_gene10696 Tp57577_TGAC_v2_gene4447 Tp57577_TGAC_v2_gene2761 Tp57577_TGAC_v2_gene24105 Tp57577_TGAC_v2_gene30495
Tp57577_TGAC_v2_gene32879 Tp57577_TGAC_v2_gene10746 Tp57577_TGAC_v2_gene3884 Tp57577_TGAC_v2_gene20616 Tp57577_TGAC_v2_gene27541 Tp57577_TGAC_v2_gene13625 Tp57577_TGAC_v2_gene11225 Tp57577_TGAC_v2_gene17932 Tp57577_TGAC_v2_gene17705 Tp57577_TGAC_v2_gene21038 Tp57577_TGAC_v2_gene35489 Tp57577_TGAC_v2_gene1951 Tp57577_TGAC_v2_gene11770 Tp57577_TGAC_v2_gene4287 Tp57577_TGAC_v2_gene2146 Tp57577_TGAC_v2_gene32684 Tp57577_TGAC_v2_gene33043 Tp57577_TGAC_v2_gene7171 Tp57577_TGAC_v2_gene25065 Tp57577_TGAC_v2_gene33055 Tp57577_TGAC_v2_gene18547 Tp57577_TGAC_v2_gene35979 Tp57577_TGAC_v2_gene9173 Tp57577_TGAC_v2_gene1532 Tp57577_TGAC_v2_gene34259
Tp57577_TGAC_v2_gene34868 Tp57577_TGAC_v2_gene21631 Tp57577_TGAC_v2_gene14521 Tp57577_TGAC_v2_gene39354 Tp57577_TGAC_v2_gene38276 Tp57577_TGAC_v2_gene23749 Tp57577_TGAC_v2_gene37870 Tp57577_TGAC_v2_gene38122 Tp57577_TGAC_v2_gene4315 Tp57577_TGAC_v2_gene28451 Tp57577_TGAC_v2_gene18227 Tp57577_TGAC_v2_gene32061 Tp57577_TGAC_v2_gene34156 Tp57577_TGAC_v2_gene39483 Tp57577_TGAC_v2_gene11212 Tp57577_TGAC_v2_gene9821 Tp57577_TGAC_v2_gene32714 Tp57577_TGAC_v2_gene39730 Tp57577_TGAC_v2_gene40564 Tp57577_TGAC_v2_gene17133 Tp57577_TGAC_v2_gene32656 Tp57577_TGAC_v2_gene12615 Tp57577_TGAC_v2_gene32496 Tp57577_TGAC_v2_gene15103 Tp57577_TGAC_v2_gene11924
Tp57577_TGAC_v2_gene26022 Tp57577_TGAC_v2_gene28102 Tp57577_TGAC_v2_gene29134 Tp57577_TGAC_v2_gene39868 Tp57577_TGAC_v2_gene3466 Tp57577_TGAC_v2_gene14758 Tp57577_TGAC_v2_gene21281 Tp57577_TGAC_v2_gene5090 Tp57577_TGAC_v2_gene21842 Tp57577_TGAC_v2_gene3062 Tp57577_TGAC_v2_gene6880 Tp57577_TGAC_v2_gene36890 Tp57577_TGAC_v2_gene38944 Tp57577_TGAC_v2_gene576 Tp57577_TGAC_v2_gene31335 Tp57577_TGAC_v2_gene18689 Tp57577_TGAC_v2_gene6723 Tp57577_TGAC_v2_gene33146 Tp57577_TGAC_v2_gene18497 Tp57577_TGAC_v2_gene22246 Tp57577_TGAC_v2_gene8802 Tp57577_TGAC_v2_gene8509 Tp57577_TGAC_v2_gene34305 Tp57577_TGAC_v2_gene33998 Tp57577_TGAC_v2_gene20818
Tp57577_TGAC_v2_gene22436 Tp57577_TGAC_v2_gene15567 Tp57577_TGAC_v2_gene9933 Tp57577_TGAC_v2_gene22875 Tp57577_TGAC_v2_gene27906 Tp57577_TGAC_v2_gene23402 Tp57577_TGAC_v2_gene40094 Tp57577_TGAC_v2_gene910 Tp57577_TGAC_v2_gene13131 Tp57577_TGAC_v2_gene30611 Tp57577_TGAC_v2_gene3724 Tp57577_TGAC_v2_gene9911 Tp57577_TGAC_v2_gene4996

Regulon: Tp57577_TGAC_v2_gene28224 targets
